Organism: Haloferax mediterranei ATCC 33500. Proteins placed by automatic annotation (unreviewed entries).

Member: geranylgeranylglycerol-phosphate geranylgeranyltransferase (EC 2.5.1.42). Genes: ubiA (C439_02983, I3R4P8)
  sn-3-O-(geranylgeranyl)glycerol 1-phosphate + (2E,6E,10E)-geranylgeranyl diphosphate = 2,3-bis-O-(geranylgeranyl)-sn-glycerol 1-phosphate + diphosphate [RHEA:18109]
Member: sn-glycerol-1-phosphate dehydrogenase (EC 1.1.1.261). Genes: egsA (C439_06515, I3R2Q5)
  sn-glycerol 1-phosphate + NAD(+) = dihydroxyacetone phosphate + NADH + H(+) [RHEA:21412]
  sn-glycerol 1-phosphate + NADP(+) = dihydroxyacetone phosphate + NADPH + H(+) [RHEA:21416]
Member: phosphoglycerol geranylgeranyltransferase (EC 2.5.1.41). Genes: C439_07745 (I3R209), C439_07255 (I3R2A6)
  sn-glycerol 1-phosphate + (2E,6E,10E)-geranylgeranyl diphosphate = sn-3-O-(geranylgeranyl)glycerol 1-phosphate + diphosphate [RHEA:23404]
Member: CDP-2,3-bis-(O-geranylgeranyl)-sn-glycerol synthase (EC 2.7.7.67). Genes: carS (C439_08795, I3R1E6)
  2,3-bis-O-(geranylgeranyl)-sn-glycerol 1-phosphate + CTP + H(+) = CDP-2,3-bis-O-(geranylgeranyl)-sn-glycerol + diphosphate [RHEA:25690]

Pathway: glycerophospholipid metabolism (membrane lipid metabolism) in Haloferax mediterranei ATCC 33500.
